7-cyano-7-deazaguanine biosynthesis in Trabulsiella guamensis ATCC 49490

Class: Purine metabolism. Proteins placed by automatic annotation (unreviewed entries).

Member: 6-carboxytetrahydropterin synthase (EC 4.1.2.50). Genes: queD (GTGU_02584, A0A085A888)
  7,8-dihydroneopterin 3'-triphosphate + H2O = 6-carboxy-5,6,7,8-tetrahydropterin + triphosphate + acetaldehyde + 2 H(+) [RHEA:27966]
Member: 7-carboxy-7-deazaguanine synthase (EC 4.3.99.3). Genes: ygcF (GTGU_02585, A0A085A889)
  6-carboxy-5,6,7,8-tetrahydropterin + H(+) = 7-carboxy-7-carbaguanine + NH4(+) [RHEA:27974]
Member: 7-cyano-7-deazaguanine synthase (EC 6.3.4.20). Genes: queC (GTGU_01325, A0A085AEJ0)
  7-carboxy-7-carbaguanine + NH4(+) + 2 ATP = 7-cyano-7-carbaguanine + 2 AMP + 2 diphosphate + 2 H(+) [RHEA:27982]
